Organism: Aegilops tauschii
Source: MapMan bin assignment (PLAZA 5.0)

Subunit beta (2):
AET3Gv20434000, AET3Gv20433500

Subunit gamma (2):
AET1Gv20409000, AET4Gv20588200

Subunit delta (2):
AET1Gv20600900, AET3Gv20791600

Subunit zeta (3):
AET1Gv20684500 AET3Gv20801600 AET5Gv20423600

MapMan bin: Vesicle trafficking > Golgi-ER retrograde trafficking > Coat protein I (COPI) coatomer machinery > coat protein complex > cargo adaptor F-subcomplex
Identifier: 22.2.1.1.4
Parent bin: Vesicle trafficking > Golgi-ER retrograde trafficking > Coat protein I (COPI) coatomer machinery > coat protein complex
Child terms with annotated genes: Vesicle trafficking > Golgi-ER retrograde trafficking > Coat protein I (COPI) coatomer machinery > coat protein complex > cargo adaptor F-subcomplex > subunit beta (2); Vesicle trafficking > Golgi-ER retrograde trafficking > Coat protein I (COPI) coatomer machinery > coat protein complex > cargo adaptor F-subcomplex > subunit gamma (2); Vesicle trafficking > Golgi-ER retrograde trafficking > Coat protein I (COPI) coatomer machinery > coat protein complex > cargo adaptor F-subcomplex > subunit delta (2); Vesicle trafficking > Golgi-ER retrograde trafficking > Coat protein I (COPI) coatomer machinery > coat protein complex > cargo adaptor F-subcomplex > subunit zeta (3)
